Organism: Cyanidiococcus yangmingshanensis. Proteins placed by automatic annotation (unreviewed entries).

Other members. Genes: F1559_003061 (A0A7J7IFK3), F1559_002690 (A0A7J7IIA4)

Pathway: phosphatidylethanolamine biosynthesis (phospholipid metabolism) in Cyanidiococcus yangmingshanensis.
